Organism: Sphingobacterium phlebotomi. Proteins placed by automatic annotation (unreviewed entries).

Sub-pathway: protoheme from protoporphyrin-IX
Step 1 of 1: protoporphyrin ferrochelatase (EC 4.98.1.1); coproporphyrin ferrochelatase (EC 4.99.1.9). Genes: hemH (FXV77_00550, A0A5D4HAI8)
  heme b + 2 H(+) = protoporphyrin IX + Fe(2+) [RHEA:22584]
  Fe-coproporphyrin III + 2 H(+) = coproporphyrin III + Fe(2+) [RHEA:49572]

Pathway: protoheme biosynthesis (porphyrin-containing compound metabolism) in Sphingobacterium phlebotomi.
